Cofactor and Prosthetic Group Biosynthesis in Salsuginibacillus kocurii DSM 18087
Subsystem of EMBL GEMs Salsuginibacillus kocurii DSM 18087, a genome-scale metabolic model of Salsuginibacillus kocurii DSM 18087. It holds 101 reactions and 99 genes.
The model file names no subsystems; reactions are grouped by the subsystem or pathway that their identifiers have in BiGG, VMH, KEGG or MetaCyc, so a group may be only a fragment of its pathway.

- Apoprotein + Coenzyme A -> Acyl carrier protein + H+ + Adenosine 3',5'-bisphosphate in the cytosol. Acyl-carrier protein synthase (EC 2.7.8.7), encoded by WP_018924798.1.
- Chorismate + L-Glutamine -> 4-amino-4-deoxychorismate + L-Glutamate in the cytosol. 4-amino-4-deoxychorismate synthase (EC 2.6.1.85), encoded by WP_018924750.1 and WP_018924751.1.
- 4-amino-4-deoxychorismate -> 4-Aminobenzoate + H+ + Pyruvate in the cytosol. 4-aminobenzoate synthase (EC 4.1.3.38), encoded by WP_018924124.1 or WP_018924752.1.
- Glyceraldehyde 3-phosphate + H+ + Pyruvate -> CO2 + 1-deoxy-D-xylulose 5-phosphate in the cytosol. 1-deoxy-D-xylulose 5-phosphate synthase (EC 2.2.1.7), encoded by WP_018923832.1.
- 1-deoxy-D-xylulose 5-phosphate + H+ + Nicotinamide adenine dinucleotide phosphate - reduced -> 2-C-methyl-D-erythritol 4-phosphate + Nicotinamide adenine dinucleotide phosphate in the cytosol. 1-deoxy-D-xylulose reductoisomerase (EC 1.1.1.267), encoded by WP_018922520.1.
- 2-C-methyl-D-erythritol 4-phosphate + CTP + H+ -> 4-(cytidine 5'-diphospho)-2-C-methyl-D-erythritol + Diphosphate in the cytosol. 2-C-methyl-D-erythritol 4-phosphate cytidylyltransferase (EC 2.7.7.60), encoded by WP_018924696.1.
- 4-(cytidine 5'-diphospho)-2-C-methyl-D-erythritol + ATP -> 2-phospho-4-(cytidine 5'-diphospho)-2-C-methyl-D-erythritol + ADP + H+ in the cytosol. 4-(cytidine 5'-diphospho)-2-C-methyl-D-erythritol kinase (EC 2.7.1.148), encoded by WP_018924722.1.
- 2-phospho-4-(cytidine 5'-diphospho)-2-C-methyl-D-erythritol -> 2-C-methyl-D-erythritol 2,4-cyclodiphosphate + CMP in the cytosol. 2-C-methyl-D-erythritol 2,4-cyclodiphosphate synthase (EC 4.6.1.12), encoded by WP_018924695.1.
- 2-C-methyl-D-erythritol 2,4-cyclodiphosphate + Nicotinamide adenine dinucleotide - reduced -> 1-hydroxy-2-methyl-2-(E)-butenyl 4-diphosphate + H2O + Nicotinamide adenine dinucleotide in the cytosol. 2C-methyl-D-erythritol 2,4 cyclodiphosphate dehydratase, encoded by WP_018923751.1.
- H+ + 1-hydroxy-2-methyl-2-(E)-butenyl 4-diphosphate + Nicotinamide adenine dinucleotide - reduced -> Dimethylallyl diphosphate + H2O + Nicotinamide adenine dinucleotide in the cytosol. 1-hydroxy-2-methyl-2-(E)-butenyl 4-diphosphate reductase (dmpp) (EC 1.17.1.2), encoded by WP_018922218.1 or WP_018923737.1.
- Dimethylallyl diphosphate + Isopentenyl diphosphate -> Geranyl diphosphate + Diphosphate in the cytosol. Dimethylallyltranstransferase (EC 2.5.1.1), encoded by WP_018923830.1.
- Geranyl diphosphate + Isopentenyl diphosphate -> Farnesyl diphosphate + Diphosphate in the cytosol. Geranyltranstransferase (EC 2.5.1.10), encoded by WP_018923830.1.
- Farnesyl diphosphate + 5 Isopentenyl diphosphate -> All-trans-Octaprenyl diphosphate + 5 Diphosphate in the cytosol. Octaprenyl pyrophosphate synthase (EC 2.5.1.90), no gene assigned.
- 1,4-Dihydroxy-2-naphthoate + H+ + All-trans-Octaprenyl diphosphate -> 2-Demethylmenaquinol 8 + CO2 + Diphosphate in the cytosol. 1,4-dihydroxy-2-naphthoate octaprenyltransferase (EC 2.5.1.74), encoded by WP_018922234.1 and WP_018922235.1.
- 2-Demethylmenaquinol 8 + S-Adenosyl-L-methionine -> S-Adenosyl-L-homocysteine + H+ + Menaquinol 8 in the cytosol. S-adenosylmethione:2-demthylmenaquinole methyltransferase (menaquinone 8) (EC 2.1.1.163), encoded by WP_018924572.1.
- 4-Hydroxybenzoate + All-trans-Octaprenyl diphosphate -> 3-Octaprenyl-4-hydroxybenzoate + Diphosphate in the cytosol. Hydroxybenzoate octaprenyltransferase (EC 2.5.1.39), no gene assigned.
- 3-Octaprenyl-4-hydroxybenzoate + H+ -> 2-Octaprenylphenol + CO2 in the cytosol. Octaprenyl-hydroxybenzoate decarboxylase (EC 4.1.1.98), encoded by WP_018922643.1.
- 2-Octaprenylphenol + 0.5 O2 -> 2-Octaprenyl-6-hydroxyphenol in the cytosol. 2-Octaprenylphenol hydroxylase, encoded by WP_018922354.1 or WP_026286112.1.
- Farnesyl diphosphate + 8 Isopentenyl diphosphate -> 8 Diphosphate + Undecaprenyl diphosphate in the cytosol. Undecaprenyl diphosphate synthase (EC 2.5.1, 2.5.1.31, 2.5.1.), no gene assigned.
- Isopentenyl diphosphate <-> Dimethylallyl diphosphate in the cytosol. Isopentenyl-diphosphate D-isomerase (EC 5.3.3.2), encoded by WP_018922219.1.
- H+ + 1-hydroxy-2-methyl-2-(E)-butenyl 4-diphosphate + Nicotinamide adenine dinucleotide - reduced -> H2O + Isopentenyl diphosphate + Nicotinamide adenine dinucleotide in the cytosol. 1-hydroxy-2-methyl-2-(E)-butenyl 4-diphosphate reductase (ipdp) (EC 1.17.1.2), encoded by WP_018922218.1 or WP_018923737.1.
- 1-deoxy-D-xylulose 5-phosphate + Nicotinamide adenine dinucleotide + O-Phospho-4-hydroxy-L-threonine -> CO2 + H+ + 2 H2O + Nicotinamide adenine dinucleotide - reduced + Pyridoxine 5'-phosphate + Phosphate in the cytosol. Pyridoxine 5'-phosphate synthase, encoded by WP_018922780.1.
- O2 + Pyridoxine 5'-phosphate -> Hydrogen peroxide + Pyridoxal 5'-phosphate in the cytosol. Pyridoxine 5'-phosphate oxidase (EC 1.4.3.5), encoded by WP_018924799.1.
- D-Alanine + Pyridoxal 5'-phosphate -> Pyridoxamine 5'-phosphate + Pyruvate in the cytosol. D-alanine transaminase, no gene assigned.
- H2O + Pyridoxamine 5'-phosphate -> Phosphate + Pyridoxamine in the cytosol. Hypothetical enyme (EC 3.1.3.74), encoded by WP_018921851.1.
- ATP + Pyridoxamine -> ADP + H+ + Pyridoxamine 5'-phosphate in the cytosol. Pyridoxamine kinase (EC 2.7.1.35), no gene assigned.
- H2O + O2 + Pyridoxamine 5'-phosphate -> Hydrogen peroxide + Ammonium + Pyridoxal 5'-phosphate in the cytosol. Pyridoxamine 5'-phosphate oxidase (EC 1.4.3.5), encoded by WP_018924799.1.
- H2O + Pyridoxal 5'-phosphate -> Phosphate + Pyridoxal in the cytosol. Pyridoxal 5-phosphate phosphatase (EC 3.1.3.74), encoded by WP_018921429.1 or WP_018921851.1.
- ATP + Pyridoxal -> ADP + H+ + Pyridoxal 5'-phosphate in the cytosol. Pyridoxal kinase (EC 2.7.1.35), no gene assigned.
- H2O + Pyridoxine 5'-phosphate -> Phosphate + Pyridoxine in the cytosol. Pyridoxine 5-phosphate phosphatase (EC 3.1.3.74), encoded by WP_018921429.1 or WP_018921851.1.
- ATP + Dehydroglycine + 1-deoxy-D-xylulose 5-phosphate + H+ + IscS with bound sulfur + Nicotinamide adenine dinucleotide phosphate - reduced -> 4-Methyl-5-(2-phosphoethyl)-thiazole + AMP + CO2 + 2 H2O + IscS sulfur acceptor protein + Nicotinamide adenine dinucleotide phosphate + Diphosphate in the cytosol. Thiazole phosphate synthesis, encoded by WP_018923767.1 and WP_018923779.1 and WP_018923780.1 and WP_026286072.1.
- 2-Methyl-4-amino-5-hydroxymethylpyrimidine diphosphate + 4-Methyl-5-(2-phosphoethyl)-thiazole + H+ -> Diphosphate + Thiamin monophosphate in the cytosol. Thiamine-phosphate diphosphorylase (EC 2.5.1.3), encoded by WP_018923779.1.
- ATP + Thiamin monophosphate -> ADP + Thiamine diphosphate in the cytosol. Thiamine-phosphate kinase (EC 2.7.4.16), encoded by WP_018923662.1.
- L-Cysteine + IscS sulfur acceptor protein -> L-Alanine + IscS with bound sulfur in the cytosol. ISC Cysteine desulfuration, encoded by WP_026286072.1.
- IscS with bound sulfur + MoaD Protein with bound AMP + Nicotinamide adenine dinucleotide - reduced -> AMP + IscS sulfur acceptor protein + MoaD Protein with thiocarboxylate + Nicotinamide adenine dinucleotide in the cytosol. MoaD sulfuration (nadh, assumed), encoded by WP_018924293.1 and WP_026286072.1.
- Cyclic pyranopterin monophosphate + Cu2+ + 2 MoaD Protein with thiocarboxylate -> 5 H+ + 2 MoaD Protein with carboxylate + Molybdopterin in the cytosol. Molybdopterin synthase, encoded by WP_018924293.1 and WP_018924294.1.
- ATP + H+ + MoaD Protein with carboxylate -> MoaD Protein with bound AMP + Diphosphate in the cytosol. Molybdopterin synthase sulfurylase, no gene assigned.
- ATP + H+ + Molybdopterin -> Adenylated molybdopterin + Diphosphate in the cytosol. Molybdopterin adenylyltransferase (EC 2.7.7.75), encoded by WP_018922830.1.
- Molybdenum cofactor + Adenylated molybdopterin -> AMP + Bis-molybdenum cofactor + Cu2+ in the cytosol. Bis-molybdenum cofactor synthase, encoded by WP_018924296.1.
- Bis-molybdenum cofactor + GTP + H+ -> Bis-molybdopterin mono-guanine dinucleotide + Diphosphate in the cytosol. Bis-molybdopterin guanine dinucleotide synthase (single GDP), encoded by WP_018924295.1.
- Bis-molybdopterin mono-guanine dinucleotide + GTP + H+ -> Bis-molybdopterin guanine dinucleotide + Diphosphate in the cytosol. Bis-molybdopterin guanine dinucleotide synthase, encoded by WP_018924295.1.
- 2 H+ + Molybdate + Adenylated molybdopterin -> AMP + Cu2+ + H2O + Molybdenum cofactor in the cytosol. Molybdenum cofactor synthase, encoded by WP_018924296.1.
- ATP + Dihydropteroate + L-Glutamate -> ADP + 7,8-Dihydrofolate + H+ + Phosphate in the cytosol. Dihydrofolate synthase (EC 6.3.2.17), encoded by WP_018921624.1.
- 7,8-Dihydrofolate + H+ + Nicotinamide adenine dinucleotide phosphate - reduced <-> Nicotinamide adenine dinucleotide phosphate + 5,6,7,8-Tetrahydrofolate in the cytosol. Dihydrofolate reductase (EC 1.5.1.3), encoded by WP_018921859.1.
- ATP + L-Glutamate + TRNA (Glu) -> AMP + L-Glutamyl-tRNA(Glu) + Diphosphate in the cytosol. Glutamyl-tRNA synthetase (EC 6.1.1.24), encoded by WP_018924694.1.
- L-Glutamyl-tRNA(Glu) + H+ + Nicotinamide adenine dinucleotide phosphate - reduced -> L-Glutamate 1-semialdehyde + Nicotinamide adenine dinucleotide phosphate + TRNA (Glu) in the cytosol. Glutamyl-tRNA reductase (EC 1.2.1.70), encoded by WP_018921633.1.
- L-Glutamate 1-semialdehyde <-> 5-Amino-4-oxopentanoate in the cytosol. Glutamate-1-semialdehyde aminotransferase (EC 5.4.3.8), encoded by WP_018921545.1 or WP_018921628.1 or WP_018923332.1.
- 2 5-Amino-4-oxopentanoate -> H+ + 2 H2O + Porphobilinogen in the cytosol. Porphobilinogen synthase (EC 4.2.1.24), encoded by WP_018921629.1.
- H2O + 4 Porphobilinogen -> Hydroxymethylbilane + 4 Ammonium in the cytosol. Hydroxymethylbilane synthase (EC 4.3.1.8), encoded by WP_018921631.1.
- Hydroxymethylbilane -> H2O + Uroporphyrinogen III in the cytosol. Uroporphyrinogen-III synthase (EC 4.2.1.75), encoded by WP_083910695.1.
- 4 H+ + Uroporphyrinogen III -> 4 CO2 + Coproporphyrinogen III in the cytosol. Uroporphyrinogen decarboxylase (uroporphyrinogen III) (EC 4.1.1.37), encoded by WP_018924193.1.
- Coproporphyrinogen III + 2 H+ + O2 -> 2 CO2 + 2 H2O + Protoporphyrinogen IX in the cytosol. Coproporphyrinogen oxidase (O2 required) (EC 1.3.3.3), encoded by WP_018923704.1 or WP_018924225.1.
- 1.5 O2 + Protoporphyrinogen IX -> 3 H2O + Protoporphyrin in the cytosol. Protoporphyrinogen oxidase (aerobic) (EC 1.3.3.4), encoded by WP_018923185.1 or WP_018924191.1.
- Fe2+ + Protoporphyrin -> 2 H+ + Protoheme in the cytosol. Ferrochelatase (EC 4.99.1.1), no gene assigned.
- L-Glutamate + 2-Oxo-3-hydroxy-4-phosphobutanoate <-> 2-Oxoglutarate + O-Phospho-4-hydroxy-L-threonine in the cytosol. O-Phospho-4-hydroxy-L-threonine:2-oxoglutarate aminotransferase (EC 2.6.1.52), no gene assigned.
- 2-Demethylmenaquinone 8 + S-Adenosyl-L-methionine -> S-Adenosyl-L-homocysteine + H+ + Menaquinone 8 in the cytosol. S-adenosylmethione:2-demethylmenaquinone methyltransferase, encoded by WP_018921439.1.
- 5-Amino-6-(5'-phosphoribosylamino)uracil + H+ + Nicotinamide adenine dinucleotide phosphate - reduced -> 5-Amino-6-(5'-phosphoribitylamino)uracil + Nicotinamide adenine dinucleotide phosphate in the cytosol. 5-amino-6-(5-phosphoribosylamino)uracil reductase (EC 1.1.1.193), encoded by WP_018922155.1.
- 5-Amino-6-(5'-phosphoribitylamino)uracil + H2O -> 4-(1-D-Ribitylamino)-5-aminouracil + Phosphate in the cytosol. Pyrimidine phosphatase (EC 3.1.3.-), no gene assigned.
- 4-(1-D-Ribitylamino)-5-aminouracil + 3,4-dihydroxy-2-butanone 4-phosphate -> 6,7-Dimethyl-8-(1-D-ribityl)lumazine + 2 H2O + Phosphate in the cytosol. Riboflavin synthase (EC 2.5.1.78), encoded by WP_018922156.1 and WP_018922159.1.
- 2 6,7-Dimethyl-8-(1-D-ribityl)lumazine -> 4-(1-D-Ribitylamino)-5-aminouracil + Riboflavin in the cytosol. Riboflavin synthase (EC 2.5.1.9), encoded by WP_018922159.1 or (WP_018922156.1 and WP_018922159.1).
- ATP + Riboflavin -> ADP + FMN + H+ in the cytosol. Riboflavin kinase (EC 2.7.1.26), encoded by WP_018922508.1 or WP_018924329.1.
- ATP + FMN + H+ -> Flavin adenine dinucleotide oxidized + Diphosphate in the cytosol. FMN adenylyltransferase (EC 2.7.7.2), encoded by WP_018922508.1 or WP_018924329.1.
- FMN + H+ + Nicotinamide adenine dinucleotide - reduced -> Reduced FMN + Nicotinamide adenine dinucleotide in the cytosol. FMN reductase (EC 1.5.1.42), encoded by WP_018923227.1.
- L-Aspartate + H+ -> Beta-Alanine + CO2 in the cytosol. Aspartate 1-decarboxylase (EC 4.1.1.15), encoded by WP_018922283.1.
- Beta-Alanine + ATP + (R)-Pantoate -> AMP + H+ + (R)-Pantothenate + Diphosphate in the cytosol. Pantothenate synthase (EC 6.3.2.1), encoded by WP_018922282.1.
- ATP + (R)-Pantothenate -> D-4'-Phosphopantothenate + ADP + H+ in the cytosol. Pantothenate kinase (EC 2.7.1.33), encoded by WP_018924747.1.
- L-Aspartate + O2 -> H+ + Hydrogen peroxide + Iminoaspartate in the cytosol. L-aspartate oxidase (EC 1.4.3.16), encoded by WP_018924179.1.
- Dihydroxyacetone phosphate + Iminoaspartate -> 2 H2O + Phosphate + Quinolinate in the cytosol. Quinolinate synthase (EC 2.5.1.72), encoded by WP_018924177.1.
- 2 H+ + 5-Phospho-alpha-D-ribose 1-diphosphate + Quinolinate -> CO2 + Nicotinate D-ribonucleotide + Diphosphate in the cytosol. Nicotinate-nucleotide diphosphorylase (carboxylating) (EC 2.4.2.19), encoded by WP_018924178.1.
- Dethiobiotin + 2 Sulfur <-> Biotin + Hydrogen sulfide in the cytosol. Biotin synthase (EC 2.8.1.6), no gene assigned.
- ATP + Cobinamide + H+ <-> Adenosyl cobinamide + Inorganic triphosphate in the cytosol. Cobinamide adenyltransferase (EC 2.5.1.17), encoded by WP_018924534.1.
- ATP + Cob(I)alamin + H+ <-> Adenosylcobalamin + Inorganic triphosphate in the cytosol. Cob(I)alamin adenosyltransferase (EC 2.5.1.17), encoded by WP_018924534.1.
- ATP + Cobinamide + H2O -> Adenosyl cobinamide + Phosphate + Diphosphate in the cytosol. Cobinamide adenyltransferase, encoded by WP_018924534.1.
- ATP + Cob(I)alamin + H2O -> Adenosylcobalamin + Phosphate + Diphosphate in the cytosol. Cob(I)alamin adenosyltransferase (EC 2.5.1.17), encoded by WP_018924534.1.
- GTP + H2O -> Cyclic pyranopterin monophosphate + Diphosphate in the cytosol. Cyclic pyranopterin monophosphate synthase (EC 4.1.99.18), encoded by WP_018924297.1 and WP_018924299.1.
- D-Ribulose 5-phosphate -> 3,4-dihydroxy-2-butanone 4-phosphate + Formate + H+ in the cytosol. 3,4-Dihydroxy-2-butanone-4-phosphate synthase (EC 4.1.99.12), encoded by WP_026286104.1.
- D-Erythrose 4-phosphate + H2O + Nicotinamide adenine dinucleotide <-> 4-Phospho-D-erythronate + 2 H+ + Nicotinamide adenine dinucleotide - reduced in the cytosol. Erythrose 4-phosphate dehydrogenase (EC 1.2.1.72), no gene assigned.
- 4-Phospho-D-erythronate + Nicotinamide adenine dinucleotide <-> H+ + Nicotinamide adenine dinucleotide - reduced + 2-Oxo-3-hydroxy-4-phosphobutanoate in the cytosol. Erythronate 4-phosphate (4per) dehydrogenase (EC 1.1.1.290), encoded by WP_018924899.1.
- Flavin adenine dinucleotide oxidized + H+ + Nicotinamide adenine dinucleotide - reduced -> Flavin adenine dinucleotide reduced + Nicotinamide adenine dinucleotide in the cytosol. FAD reductase (EC 1.5.1.45), encoded by WP_018924330.1.
- Reduced glutathione + H2O -> Cys-Gly + L-Glutamate in the periplasm. Glutathione hydralase (periplasmic) (EC 3.4.19, 3.4.19.13), encoded by WP_018922883.1.
- GTP + H2O -> 2-Amino-4-hydroxy-6-(erythro-1,2,3-trihydroxypropyl)dihydropteridine triphosphate + Formate + H+ in the cytosol. GTP cyclohydrolase I (EC 3.5.4.16), encoded by WP_018922229.1 or WP_018923622.1.
- 2-Amino-4-hydroxy-6-(erythro-1,2,3-trihydroxypropyl)dihydropteridine triphosphate + H2O -> Dihydroneopterin monophosphate + H+ + Diphosphate in the cytosol. Dihydroneopterin triphosphate pyrophosphatase (EC 3.6.1.67), encoded by WP_018922197.1 or WP_018922633.1 or WP_018924840.1 or WP_083910846.1.
- Dihydroneopterin monophosphate + H2O -> Dihydroneopterin + Phosphate in the cytosol. Dihydroneopterin monophosphate dephosphorylase (EC 3.6.1.-), encoded by WP_018921921.1 or WP_018922197.1 or WP_018924388.1 or WP_083910846.1.
- ATP + GTP -> AMP + Guanosine 3'-diphosphate 5'-triphosphate + H+ in the cytosol. GTP diphosphokinase (EC 2.7.6.5), encoded by WP_018924153.1 or WP_083910712.1.
- Guanosine 3'-diphosphate 5'-triphosphate + H2O -> GTP + Diphosphate in the cytosol. Guanosine 3'-diphosphate 5'-triphosphate 3'-diphosphatase (EC 3.1.7.2), no gene assigned.
- 4-Methyl-5-(2-hydroxyethyl)-thiazole + ATP -> 4-Methyl-5-(2-phosphoethyl)-thiazole + ADP + H+ in the cytosol. Hydroxyethylthiazole kinase (EC 2.7.1.50), encoded by WP_018923463.1.
- 4-Amino-5-hydroxymethyl-2-methylpyrimidine + ATP -> 4-Amino-2-methyl-5-phosphomethylpyrimidine + ADP + H+ in the cytosol. Hydroxymethylpyrimidine kinase (ATP) (EC 2.7.1.49), encoded by WP_018923783.1.
- 4-Amino-2-methyl-5-phosphomethylpyrimidine + ATP -> 2-Methyl-4-amino-5-hydroxymethylpyrimidine diphosphate + ADP in the cytosol. Phosphomethylpyrimidine kinase (EC 2.7.4.7), encoded by WP_018923783.1.
- 3-Methyl-2-oxobutanoate + H2O + 5,10-Methylenetetrahydrofolate -> 2-Dehydropantoate + 5,6,7,8-Tetrahydrofolate in the cytosol. 3-methyl-2-oxobutanoate hydroxymethyltransferase (EC 2.1.2.11), encoded by WP_018922281.1.
- 2-Dehydropantoate + H+ + Nicotinamide adenine dinucleotide phosphate - reduced -> Nicotinamide adenine dinucleotide phosphate + (R)-Pantoate in the cytosol. 2-dehydropantoate 2-reductase (EC 1.1.1.169), encoded by WP_018923109.1.
- H2O + Nicotinamide adenine dinucleotide -> AMP + 2 H+ + NMN in the cytosol. NAD diphosphatase (EC 3.6.1.9), encoded by WP_018923586.1.
- ATP + H+ + NMN -> Nicotinamide adenine dinucleotide + Diphosphate in the cytosol. Nicotinamide-nucleotide adenylyltransferase (EC 2.7.7.18), encoded by WP_018921921.1 or WP_018923686.1.
- ATP + Nicotinamide adenine dinucleotide -> ADP + H+ + Nicotinamide adenine dinucleotide phosphate in the cytosol. NAD kinase (EC 2.7.1.23), encoded by WP_018921487.1.
- ATP + Deamino-NAD+ + Ammonium -> AMP + H+ + Nicotinamide adenine dinucleotide + Diphosphate in the cytosol. NAD synthase (nh3) (EC 6.3.1.5), encoded by WP_018922413.1 or WP_018924876.1.
- H2O + Nicotinamide -> Nicotinate + Ammonium in the cytosol. Nicotinamidase (EC 3.5.1.19), encoded by WP_018921817.1 or WP_018924847.1 or WP_018924869.1.
- N-((R)-4-Phosphopantothenoyl)-L-cysteine + H+ -> CO2 + Pantetheine 4'-phosphate in the cytosol. Phosphopantothenoylcysteine decarboxylase (EC 4.1.1.36), encoded by WP_018921305.1.
- ATP + H+ + Pantetheine 4'-phosphate -> Dephospho-CoA + Diphosphate in the cytosol. Pantetheine-phosphate adenylyltransferase (EC 2.7.7.3), encoded by WP_018921365.1.
- ATP + Dephospho-CoA -> ADP + Coenzyme A + H+ in the cytosol. Dephospho-CoA kinase (EC 2.7.1.24), encoded by WP_018921697.1 or WP_018924492.1.
- ATP + N Ribosylnicotinamide C11H15N2O5 -> ADP + H+ + NMN in the cytosol. Ribosylnicotinamide kinase (EC 2.7.1.22), encoded by WP_018922340.1.
- S-Adenosyl-L-methionine + Nicotinamide adenine dinucleotide phosphate - reduced + L-Tyrosine -> P-Cresol + 5'-Deoxyadenosine + Dehydroglycine + H+ + L-Methionine + Nicotinamide adenine dinucleotide phosphate in the cytosol. Tyrosine lyase (EC 4.1.99.19), encoded by WP_018923781.1.
- 5'-Deoxyadenosine + H2O -> 5'-deoxyribose + Adenine in the cytosol. 5'-deoxyadenosine nuclosidase, encoded by WP_018924116.1.

Genes: WP_018924116.1, WP_018924798.1, WP_018924124.1, WP_018924752.1, WP_018924750.1, WP_018924751.1, WP_018924572.1, WP_018921439.1, WP_018922155.1, WP_018922283.1, WP_018924179.1, WP_018924296.1, WP_018924295.1, WP_018924534.1, WP_018924722.1, WP_018924297.1, WP_018924299.1, WP_018923704.1, WP_018924225.1, WP_026286104.1, WP_018921859.1, WP_018921624.1, WP_018922234.1, WP_018922235.1, WP_018923830.1, WP_018922218.1, WP_018923737.1, WP_018921921.1, WP_018922197.1, WP_018924388.1, WP_083910846.1, WP_018922633.1, WP_018924840.1, WP_018921697.1, WP_018924492.1, WP_018923109.1, WP_018922520.1, WP_018923832.1, WP_018924330.1, WP_018922508.1, WP_018924329.1, WP_018923227.1, WP_018921545.1, WP_018921628.1, WP_018923332.1, WP_018921633.1, WP_018924694.1, WP_018922883.1, WP_018922229.1, WP_018923622.1, WP_018924153.1, WP_083910712.1, WP_018923463.1, WP_018921631.1, WP_018923783.1, WP_018921851.1, WP_026286072.1, WP_018922219.1, WP_018923751.1, WP_018924695.1, WP_018924696.1, WP_018924293.1, WP_018922281.1, WP_018922830.1, WP_018924294.1, WP_018923586.1, WP_018921487.1, WP_018922413.1, WP_018924876.1, WP_018923686.1, WP_018921817.1, WP_018924847.1, WP_018924869.1, WP_018924178.1, WP_018922643.1, WP_018922354.1, WP_026286112.1, WP_018922282.1, WP_018924799.1, WP_018922780.1, WP_018921429.1, WP_018924899.1, WP_018924747.1, WP_018921629.1, WP_018921305.1, WP_018923185.1, WP_018924191.1, WP_018921365.1, WP_018924177.1, WP_018922156.1, WP_018922159.1, WP_018922340.1, WP_018923767.1, WP_018923779.1, WP_018923780.1, WP_018923662.1, WP_018923781.1, WP_083910695.1, WP_018924193.1